Pathway: Propanoate metabolism - Anoxybacillus flavithermus
KEGG pathway afl00640
Organism: Anoxybacillus flavithermus (Prokaryotes > Bacteria > Bacilli > Anoxybacillus)
The steps and any description are KEGG's general ones. This genome's genes are matched to them by orthology.
Class: Metabolism > Carbohydrate metabolism

[Propanoyl-CoA metabolism, propanoyl-CoA => succinyl-CoA (module M00741, partly present)]
(1) Propanoyl-CoA => (S)-Methylmalonyl-CoA. ATP + Propanoyl-CoA + HCO3- <=> ADP + Orthophosphate + (S)-Methylmalonyl-CoA (R01859, EC 6.4.1.3). Catalysed by propionyl-CoA carboxylase beta subunit: Aflv_0971.
(2) (S)-Methylmalonyl-CoA <=> (R)-Methylmalonyl-CoA. (R)-Methylmalonyl-CoA <=> (S)-Methylmalonyl-CoA (R02765, EC 5.1.99.1). Catalysed by methylmalonyl-CoA/ethylmalonyl-CoA epimerase: Aflv_0970.
(3) (R)-Methylmalonyl-CoA <=> Succinyl-CoA (R00833, EC 5.4.99.2). Catalysed by methylmalonyl-CoA mutase: Aflv_0965, Aflv_0966.

[Further reactions]
- Propanoyl-CoA <=> Propenoyl-CoA. Electron-transferring flavoprotein + Propanoyl-CoA <=> Reduced electron-transferring flavoprotein + Propenoyl-CoA (R04432, EC 1.3.8.1). Catalysed by butyryl-CoA dehydrogenase: acdA (Aflv_2736).
- Oxaloacetate + Propanoyl-CoA <=> 2-Methylcitrate. 2-Methylcitrate + CoA <=> Propanoyl-CoA + Oxaloacetate + H2O (R00931, EC 2.3.3.5). Catalysed by 2-methylcitrate synthase: citZ (Aflv_0504).
- (Z)-But-2-ene-1,2,3-tricarboxylate <=> (2S,3R)-3-Hydroxybutane-1,2,3-tricarboxylate. (2S,3R)-3-Hydroxybutane-1,2,3-tricarboxylate <=> (Z)-But-2-ene-1,2,3-tricarboxylate + H2O (R04425, EC 4.2.1.99). Catalysed by aconitate hydratase A / 2-methylisocitrate dehydratase: citB (Aflv_1492).
- (2S,3R)-3-Hydroxybutane-1,2,3-tricarboxylate <=> Succinate. (2S,3R)-3-Hydroxybutane-1,2,3-tricarboxylate <=> Pyruvate + Succinate (R00409, EC 4.1.3.30). Catalysed by isocitrate/methylisocitrate lyase: Aflv_2241.
- Propanoyl-CoA <=> Propionyladenylate. Propionyladenylate + CoA <=> AMP + Propanoyl-CoA (R00926, EC 6.2.1.1). Catalysed by acetyl-CoA synthetase: acsA (Aflv_0462), Aflv_0474.
- Propionyladenylate <=> Propanoate. ATP + Propanoate <=> Diphosphate + Propionyladenylate (R01354, EC 6.2.1.1). Catalysed by acetyl-CoA synthetase: acsA, Aflv_0474.
- Propanoyl phosphate <=> Propanoyl-CoA. Propanoyl-CoA + Orthophosphate <=> Propanoyl phosphate + CoA (R00921, EC 2.3.1.8). Catalysed by phosphate acetyltransferase: pta (Aflv_2760).
- 2-Oxobutanoate <=> Propanoyl-CoA. 2-Oxobutanoate + CoA <=> Propanoyl-CoA + Formate (R06987, EC 2.3.1.54). Catalysed by formate C-acetyltransferase: Aflv_2793.
- Thiamin diphosphate + 2-Oxobutanoate => 2-(alpha-Hydroxypropyl)thiamine diphosphate. 2-Oxobutanoate + Thiamin diphosphate <=> 2-(alpha-Hydroxypropyl)thiamine diphosphate + CO2 (R10996, EC 1.2.4.4). Catalysed by 2-oxoisovalerate dehydrogenase E1 component subunit alpha: bkdAA (Aflv_0962); 2-oxoisovalerate dehydrogenase E1 component subunit beta: bkdAB (Aflv_0963).
- 2-(alpha-Hydroxypropyl)thiamine diphosphate + Enzyme N6-(lipoyl)lysine <=> Enzyme N6-(S-propyldihydrolipoyl)lysine + Thiamin diphosphate (R10997, EC 1.2.4.4). Catalysed by 2-oxoisovalerate dehydrogenase E1 component subunit alpha: bkdAA; 2-oxoisovalerate dehydrogenase E1 component subunit beta: bkdAB.
- Enzyme N6-(S-propyldihydrolipoyl)lysine => Enzyme N6-(dihydrolipoyl)lysine + Propanoyl-CoA. Propanoyl-CoA + Enzyme N6-(dihydrolipoyl)lysine <=> CoA + Enzyme N6-(S-propyldihydrolipoyl)lysine (R10998, EC 2.3.1.168). Catalysed by 2-oxoisovalerate dehydrogenase E2 component (dihydrolipoyl transacylase): bkdB (Aflv_0964).
- Enzyme N6-(dihydrolipoyl)lysine => Enzyme N6-(lipoyl)lysine. Enzyme N6-(dihydrolipoyl)lysine + NAD+ <=> Enzyme N6-(lipoyl)lysine + NADH + H+ (R07618, EC 1.8.1.4). Catalysed by dihydrolipoyl dehydrogenase: lpdV (Aflv_0961), pdhD (Aflv_1891).
- Propanoate <=> Propanoyl phosphate. ATP + Propanoate <=> ADP + Propanoyl phosphate (R01353, EC 2.7.2.1). Catalysed by acetate kinase: ackA (Aflv_0480).
- beta-Alanine <=> 3-Oxopropanoate. beta-Alanine + 2-Oxoglutarate <=> 3-Oxopropanoate + L-Glutamate (R00908, EC 2.6.1.19). Catalysed by 4-aminobutyrate aminotransferase / (S)-3-amino-2-methylpropionate transaminase / 5-aminovalerate transaminase: gabT (Aflv_1242).
- Acetyl-CoA => Malonyl-CoA. ATP + Acetyl-CoA + HCO3- <=> ADP + Orthophosphate + Malonyl-CoA (R00742, EC 6.4.1.2). Catalysed by acetyl-CoA carboxylase, biotin carboxylase subunit: Aflv_0181, accC (Aflv_0941); acetyl-CoA carboxylase carboxyl transferase subunit alpha: accA (Aflv_0498); acetyl-CoA carboxylase carboxyl transferase subunit beta: accD (Aflv_0497); acetyl-CoA carboxylase biotin carboxyl carrier protein: Aflv_0182, accB (Aflv_0940).
- Succinate <=> Succinyl-CoA. ATP + Succinate + CoA <=> ADP + Orthophosphate + Succinyl-CoA (R00405, EC 6.2.1.5). Catalysed by succinyl-CoA synthetase alpha subunit: sucD (Aflv_1752); succinyl-CoA synthetase beta subunit: sucC (Aflv_1753).
- 2-Hydroxybutanoic acid <=> 2-Oxobutanoate. 2-Hydroxybutanoic acid + NAD+ <=> 2-Oxobutanoate + NADH + H+ (R01000, EC 1.1.1.27). Catalysed by L-lactate dehydrogenase: ldh (Aflv_0889).
- Glycerone phosphate => Methylglyoxal. Glycerone phosphate <=> Methylglyoxal + Orthophosphate (R01016, EC 4.2.3.3). Catalysed by methylglyoxal synthase: mgsA (Aflv_1121).
- (S)-Lactaldehyde <=> Methylglyoxal. (S)-Lactaldehyde + NADP+ <=> Methylglyoxal + NADPH + H+ (R02260, EC 1.1.1.283). Catalysed by methylglyoxal/glyoxal reductase: Aflv_1208.
